A KEGG organism pathway
Organism: Maniola jurtina (meadow brown) (Eukaryotes > Animals > Insects > Lepidoptera)
Derived from the reference map by orthology, which does not show that the pathway is active here.

Interactions and regulation (reference wiring, genes placed by orthology):
  Key: -> activation, -| inhibition, => induced expression, =| repressed expression, --- binding, -+- dissociation, ..> indirect effect, -/- lost interaction, ... state change.
  123867250 [FADD] -> Dredd
  Dredd -> Casp-4/ICE/Caspase1
  HtrA2 -| Diap2/Det
  Diap2/Det -| Casp-4/ICE/Caspase1
  Septin4 -| Diap2/Det
  Iap/123879859 [BIRC7_8] -| Casp-4/ICE/Caspase1
  Iap/123879859 [BIRC7_8] -| Dronc (ubiquitination)
  Dronc -> Casp-4/ICE/Caspase1

Genes:
  123867250: fas-associated death domain protein-like [K02373]
  Dredd (123880939): caspase-8 [K04398; EC 3.4.22.61]
  Casp-4 (123865775): caspase-7-like [K04397; EC 3.4.22.60]
  ICE (123866400): caspase-like isoform X1 [K04397; EC 3.4.22.60]
  Caspase1 (123881005): caspase-1 [K04397; EC 3.4.22.60]
  123873659: cytochrome c [K08738]
  HtrA2 (123877486): serine protease HTRA2, mitochondrial-like [K08669; EC 3.4.21.108]
  Septin4 (123872641): septin-2 isoform X1 [K16943]
  Diap2 (123870528): baculoviral IAP repeat-containing protein 7-B [K16060]
  Det (123871709): baculoviral IAP repeat-containing protein 5 [K08731]
  bsk (123873725): stress-activated protein kinase JNK isoform X1 [K04440; EC 2.7.11.24]
  Dronc (123881057): caspase Dronc [K20009; EC 3.4.22.-]
  123872837: uncharacterized protein LOC123872837 isoform X1 [K20017]
  Iap (123870507): death-associated inhibitor of apoptosis 1-like isoform X1 [K16061]
  123879859: death-associated inhibitor of apoptosis 1-like [K16061]
  Atg6 (123877966): beclin-1-like protein [K08334]
  Bruce (123875118): baculoviral IAP repeat-containing protein 6 isoform X1 [K10586; EC 2.3.2.23]

This pathway is Apoptosis - multiple species - Maniola jurtina (meadow brown).
KEGG pathway mju04215
Class: Cellular Processes > Cell growth and death
